One subsystem of IMPORTMODELS (hanpo-GEM), a genome-scale metabolic model of Rhodotorula toruloides: 4 reactions and 4 genes.

1. glutamate dehydrogenase (NAD), EC 1.4.1.2
   H2O + L-glutamate + NAD -> 2-oxoglutarate + ammonium + H+ + NADH  (cytoplasm)
   Genes: RHTO_07718
   Note: Included by getModelFromHomology

2. glutamate dehydrogenase (NADP), EC 1.4.1.4
   2-oxoglutarate + ammonium + H+ + NADPH -> H2O + L-glutamate + NADP(+)  (cytoplasm)
   Genes: RHTO_04650
   Note: Included by getModelFromHomology

3. glutamine synthetase, EC 6.3.1.2
   ammonium + ATP + L-glutamate -> ADP + H+ + L-glutamine + phosphate  (cytoplasm)
   Genes: RHTO_00673
   Note: Included by getModelFromHomology

4. glutamate synthase (NADH2), EC 1.4.1.14
   2-oxoglutarate + H+ + L-glutamine + NADH -> 2 L-glutamate + NAD  (cytoplasm)
   Genes: RHTO_00025
   Note: Included by getModelFromHomology

Subsystem: Nitrogen metabolism